Starch and sucrose metabolism - Pseudomonas bubulae
KEGG pathway pbub00500
Organism: Pseudomonas bubulae (Prokaryotes > Bacteria > other Gammaproteobacteria > Pseudomonas)
The steps and any description are KEGG's general ones. This genome's genes are matched to them by orthology.
Only part of this genome's gene assignments is listed here.
Class: Metabolism > Carbohydrate metabolism

## Trehalose biosynthesis, D-glucose-1P => trehalose (module M00565, partly present)
1) D-Glucose 1-phosphate => ADP-glucose. Reaction R00948.
2) ADP-glucose => Amylose. ADP-glucose + Amylose <=> ADP + Amylose (R02421, EC 2.4.1.21). Catalysed by starch synthase: glgA (V6B39_13090).
3) Amylose <=> Starch (R02110, EC 2.4.1.18). Catalysed by 1,4-alpha-glucan branching enzyme: glgB (V6B39_13065).
4) Starch => Maltodextrin. Starch + n H2O <=> (n+1) Maltodextrin (R11261, EC 3.2.1.68). Catalysed by isoamylase: glgX (V6B39_13075).
5) Maltodextrin <=> 1-alpha-D-[(1->4)-alpha-D-Glucosyl](n-1)-alpha-D-glucopyranoside. Reaction R01824.
6) 1-alpha-D-[(1->4)-alpha-D-Glucosyl](n-1)-alpha-D-glucopyranoside => alpha,alpha-Trehalose. Reaction R11256.

## Further reactions
  D-Glucose 1-phosphate => UDP-glucose. UTP + D-Glucose 1-phosphate <=> Diphosphate + UDP-glucose (R00289, EC 2.7.7.9). Catalysed by UTP--glucose-1-phosphate uridylyltransferase: galU (V6B39_16205).
  Starch => D-Glucose 1-phosphate. Starch + Orthophosphate <=> Amylose + D-Glucose 1-phosphate (R02111, EC 2.4.1.1). Catalysed by 4-alpha-glucanotransferase: malQ (V6B39_13085).
  D-Glucose 1-phosphate <=> D-Glucose 6-phosphate (R08639, EC 5.4.2.2). Catalysed by phosphoglucomutase: pgm (V6B39_16305).
  D-Glucose 6-phosphate <=> D-Fructose 6-phosphate (R00771, EC 5.3.1.9). Catalysed by glucose-6-phosphate isomerase: pgi (V6B39_00165).
  alpha,alpha'-Trehalose 6-phosphate => D-Glucose + D-Glucose 6-phosphate. H2O + alpha,alpha'-Trehalose 6-phosphate <=> D-Glucose + D-Glucose 6-phosphate (R00837, EC 3.2.1.93). Catalysed by trehalose-6-phosphate hydrolase: treC (V6B39_08930).
  alpha,alpha-Trehalose => alpha,alpha'-Trehalose 6-phosphate. alpha,alpha-Trehalose + Protein N(pi)-phospho-L-histidine <=> alpha,alpha'-Trehalose 6-phosphate + Protein histidine (R02780, EC 2.7.1.201). Catalysed by trehalose PTS system EIIBC or EIIBCA component: treP (V6B39_08925).
  Cellobiose => D-Glucose. Cellobiose + H2O <=> 2 D-Glucose (R00306, EC 3.2.1.21). Catalysed by beta-glucosidase: bglX (V6B39_20905).
  Cellodextrin => Cellobiose + D-Glucose. Cellodextrin + (n-2) H2O <=> (n-2) D-Glucose + Cellobiose (R02887, EC 3.2.1.21). Catalysed by beta-glucosidase: bglX.
  Maltose => D-Glucose + Amylose. Amylose + n D-Glucose <=> n Maltose (R05196, EC 2.4.1.25). Catalysed by 4-alpha-glucanotransferase: malQ.
  UDP-glucose => Cellulose. UDP-glucose + Cellulose <=> UDP + Cellulose (R02889, EC 2.4.1.12). Catalysed by cellulose synthase (UDP-forming): bcsA (V6B39_12800), bcsA (V6B39_16180).
  beta-D-Glucoside => D-Glucose. beta-D-Glucoside + H2O <=> D-Glucose + ROH (R03527, EC 3.2.1.21). Catalysed by beta-glucosidase: bglX.
